Hmgcs1
Organism: Mus musculus (translated from human by orthology)
Evidence: text mining, prediction, high-throughput screens or automatic expansion of pathway diagrams; not curated as such by hand
Identifier: Q8JZK9
Protein name: Hydroxymethylglutaryl-CoA synthase, cytoplasmic

Text-mined or predicted regulation:
1. Fos (Protein c-Fos) regulates transcription of Hmgcs1 [ENCODE-proximal, PAZAR, DoRothEA confidence D; PMID 20139302]
2. Hnf4a (Hepatocyte nuclear factor 4-alpha) induces transcription of Hmgcs1 [ExTRI, GEREDB, PAZAR, DoRothEA confidence D; PMID 19088433]
3. Nfya (Nuclear transcription factor Y subunit alpha) induces transcription of Hmgcs1 [ENCODE-proximal, TFactS, DoRothEA confidence D; PMID 7665553]
4. Yy1 (Transcriptional repressor protein YY1) represses transcription of Hmgcs1 [TFactS, DoRothEA confidence D; PMID 10318878]
5. Transcription factors without a cited paper, each regulates transcription of Hmgcs1: Ar, Cebpa, Cebpb, Cebpd [RegNetwork, TRED, DoRothEA confidence D]; Cebpz, Irf3 [ReMap, DoRothEA confidence D]; Ctcf, Egr1, Ets1, Foxa1, Gata3, Mitf, Spi1, Tfap2c, Vdr [PAZAR, DoRothEA confidence D]; Nfyb, Sp1 [ENCODE-proximal]; Stat1 [ARACNe-GTEx, PAZAR, DoRothEA confidence D]